# Cell wall organisation > cutin and suberin > alkyl-hydrocinnamate biosynthesis > feruroyl-coenzyme A transferase

Organism: Digitaria exilis
Source: MapMan bin assignment (PLAZA 5.0)

Genes assigned to this bin (5):
- Dexi8B01G0009410
- Dexi5A01G0037250
- DexiUA01G0023740
- Dexi5B01G0037200
- Dexi8A01G0010570

Identifier: 21.9.2.1
Parent bin: Cell wall organisation > cutin and suberin > alkyl-hydrocinnamate biosynthesis
